A KEGG organism pathway
Organism: Methanocaldococcus bathoardescens (Prokaryotes > Archaea > Methanobacteriota > Methanocaldococcus)
The steps and any description are KEGG's general ones. This genome's genes are matched to them by orthology.

## Reaction sequence 1
(1) Acetyl-CoA => Pyruvate. 2 Reduced ferredoxin + Acetyl-CoA + CO2 + 2 H+ <=> 2 Oxidized ferredoxin + Pyruvate + CoA (R01196, EC 1.2.7.1, 1.2.7.11). Catalysed by pyruvate ferredoxin oxidoreductase alpha subunit: JH146_0157; pyruvate ferredoxin oxidoreductase beta subunit: JH146_0158; pyruvate ferredoxin oxidoreductase delta subunit: JH146_0156; pyruvate ferredoxin oxidoreductase gamma subunit: JH146_0155; 2-oxoglutarate/2-oxoacid ferredoxin oxidoreductase subunit alpha: JH146_0234; 2-oxoglutarate/2-oxoacid ferredoxin oxidoreductase subunit beta: JH146_0197.
(2) Pyruvate => Oxaloacetate. ATP + Pyruvate + HCO3- <=> ADP + Orthophosphate + Oxaloacetate (R00344, EC 6.4.1.1). Catalysed by pyruvate carboxylase subunit A: JH146_0612; pyruvate carboxylase subunit B: JH146_0611.
(3) Oxaloacetate => (S)-Malate. (S)-Malate + NAD+ <=> Oxaloacetate + NADH + H+ (R00342, EC 1.1.1.37). Catalysed by malate dehydrogenase: JH146_1406.
(4) (S)-Malate <=> Fumarate. (S)-Malate <=> Fumarate + H2O (R01082, EC 4.2.1.2). Catalysed by fumarate hydratase subunit alpha: JH146_0332; fumarate hydratase subunit beta: JH146_0841.
(5) Fumarate <=> Succinate. Fumarate + Coenzyme M + Coenzyme B <=> Succinate + Coenzyme M 7-mercaptoheptanoylthreonine-phosphate heterodisulfide (R10660, EC 1.3.4.1). Catalysed by fumarate reductase (CoM/CoB) subunit A: JH146_1538; fumarate reductase (CoM/CoB) subunit B: JH146_0495.
(6) Succinate => Succinyl-CoA. ATP + Succinate + CoA <=> ADP + Orthophosphate + Succinyl-CoA (R00405, EC 6.2.1.5). Catalysed by succinyl-CoA synthetase alpha subunit: JH146_0478; succinyl-CoA synthetase beta subunit: JH146_1593.
(7) Succinyl-CoA => 2-Oxoglutarate. 2 Reduced ferredoxin + Succinyl-CoA + CO2 + 2 H+ <=> 2 Oxidized ferredoxin + 2-Oxoglutarate + CoA (R01197, EC 1.2.7.11, 1.2.7.3). Catalysed by 2-oxoglutarate/2-oxoacid ferredoxin oxidoreductase subunit alpha: JH146_0234; 2-oxoglutarate/2-oxoacid ferredoxin oxidoreductase subunit beta: JH146_0197; 2-oxoglutarate ferredoxin oxidoreductase subunit delta: JH146_0011; 2-oxoglutarate ferredoxin oxidoreductase subunit gamma: JH146_0198.

## Further reactions
Acetoacetyl-CoA => Acetyl-CoA. 2 Acetyl-CoA <=> CoA + Acetoacetyl-CoA (R00238, EC 2.3.1.9). Catalysed by acetyl-CoA C-acetyltransferase: JH146_0125.
Pyruvate => Phosphoenolpyruvate. ATP + Pyruvate + H2O <=> AMP + Phosphoenolpyruvate + Orthophosphate (R00199, EC 2.7.9.2). Catalysed by pyruvate, water dikinase: JH146_0192.
CO2 => CO. CO + H2O + 2 Oxidized ferredoxin <=> CO2 + 2 Reduced ferredoxin + 2 H+ (R07157, EC 1.2.7.4). Catalysed by anaerobic carbon-monoxide dehydrogenase iron sulfur subunit: JH146_0002, JH146_0159, JH146_0160; anaerobic carbon-monoxide dehydrogenase catalytic subunit: JH146_1155.
CO + 5-Methyltetrahydrofolate => Acetyl-CoA + Tetrahydrofolate. Tetrahydrofolate + Acetyl-CoA <=> 5-Methyltetrahydrofolate + CoA + CO (R10243, EC 2.1.1.258, 2.3.1.169). Catalysed by acetyl-CoA decarbonylase/synthase, CODH/ACS complex subunit delta: JH146_0755; acetyl-CoA decarbonylase/synthase, CODH/ACS complex subunit gamma: JH146_0756.

Name of this pathway: Carbon fixation pathways in prokaryotes - Methanocaldococcus bathoardescens
KEGG pathway mjh00720
Class: Metabolism > Energy metabolism

## Modules complete in this genome
Incomplete reductive citrate cycle, acetyl-CoA => oxoglutarate (M00620)
